Gut microbiome atlas model msp_0894: Nitrogen metabolism
Organism: unclassified Prevotella (metagenomic species pangenome msp_0894)
4 reactions.
The model file names no subsystems; reactions are grouped by the subsystem or pathway that their identifiers have in BiGG, VMH, KEGG or MetaCyc, so a group may be only a fragment of its pathway.

reaction | equation | compartment | EC | gene rule | PMID
rxn00109: Ammonia:(acceptor) oxidoreductase | NADH + 2 H+ + Hydroxylamine -> H2O + NAD + NH3 | cytosol | 1.7.1.10, 1.7.99.1 | - | -
rxn00388: Nitrile aminohydrolase | 2 H2O + R-CN <-> NH3 + Carboxylic acid | cytosol | 3.5.5.1, 3.5.5.2, 3.5.5.5, 3.5.5.7 | - | -
rxn01016: ATP:carbamate phosphotransferase | ADP + Carbamoylphosphate -> ATP + H+ + Carbamate | cytosol | 2.7.2.2 | - | -
rxn03978: ammonia:ferricytochrome-c oxidoreductase | 2 H2O + NH3 + 6 Cytochrome c3+ -> 8 H+ + Nitrite + 6 Cytochrome c2+ | cytosol | 1.7.2.2 | - | -